# Protein homeostasis > autophagy > phagophore expansion > ATG12-ATG5-ATG16 conjugation system

Organism: Citrus clementina
Source: MapMan bin assignment (PLAZA 5.0)

Protein homeostasis > autophagy > phagophore expansion > ATG12-ATG5-ATG16 conjugation system > ubiquitin-fold protein (ATG12) (1):
- LOC18036261 (ubiquitin-like protein ATG12)

Protein homeostasis > autophagy > phagophore expansion > ATG12-ATG5-ATG16 conjugation system > regulatory factor (ATG5) (1):
- LOC18032124 (autophagy protein 5)

Protein homeostasis > autophagy > phagophore expansion > ATG12-ATG5-ATG16 conjugation system > regulatory factor (ATG16) (1):
LOC18047591

Protein homeostasis > autophagy > phagophore expansion > ATG12-ATG5-ATG16 conjugation system > ATG12-conjugation E2 protein (ATG10) (1):
- LOC18052291 (ubiquitin-like-conjugating enzyme ATG10)

Identifier: 19.3.3.3
Parent bin: Protein homeostasis > autophagy > phagophore expansion
Child terms with annotated genes: Protein homeostasis > autophagy > phagophore expansion > ATG12-ATG5-ATG16 conjugation system > ubiquitin-fold protein (ATG12) (1); Protein homeostasis > autophagy > phagophore expansion > ATG12-ATG5-ATG16 conjugation system > regulatory factor (ATG5) (1); Protein homeostasis > autophagy > phagophore expansion > ATG12-ATG5-ATG16 conjugation system > regulatory factor (ATG16) (1); Protein homeostasis > autophagy > phagophore expansion > ATG12-ATG5-ATG16 conjugation system > ATG12-conjugation E2 protein (ATG10) (1)
